Organism: Digitaria exilis
Source: MapMan bin assignment (PLAZA 5.0)

Genes assigned to this bin (7):
Dexi2A01G0029950, Dexi2B01G0028900, Dexi2A01G0029970, Dexi2A01G0029960, Dexi2B01G0028890, Dexi6A01G0011090, Dexi2B01G0028910

MapMan bin: Nucleotide metabolism > purines > extracellular ATP > adenosine proton symporter (ENT3)
Identifier: 6.1.6.3
Parent bin: Nucleotide metabolism > purines > extracellular ATP
